Organism: Setaria viridis
Source: MapMan bin assignment (PLAZA 5.0)

Phosphoglycerate dehydrogenase (3):
LOC117852973, LOC117859838, LOC117863467

Phosphoserine aminotransferase (1):
LOC117838175

Phosphoserine phosphatase (2):
- LOC117833322 (phosphoserine phosphatase, chloroplastic)
- Sevir.3G373801

MapMan bin: Amino acid metabolism > biosynthesis > serine family > non-photorespiratory serine
Identifier: 4.1.4.1
Parent bin: Amino acid metabolism > biosynthesis > serine family
Child terms with annotated genes: Amino acid metabolism > biosynthesis > serine family > non-photorespiratory serine > phosphoglycerate dehydrogenase (3); Amino acid metabolism > biosynthesis > serine family > non-photorespiratory serine > phosphoserine aminotransferase (1); Amino acid metabolism > biosynthesis > serine family > non-photorespiratory serine > phosphoserine phosphatase (2)
